L-cysteine biosynthesis in Haloferax mucosum ATCC BAA-1512

Class: Amino-acid biosynthesis. Proteins placed by automatic annotation (unreviewed entries).

Other members. Genes: C440_16941 (M0I0M1)
